Terpenoid backbone biosynthesis - Sporomusa carbonis
KEGG pathway scao00900
Organism: Sporomusa carbonis (Prokaryotes > Bacteria > other Bacillota > Sporomusa)
The steps and any description are KEGG's general ones. This genome's genes are matched to them by orthology.
Class: Metabolism > Metabolism of terpenoids and polyketides

## C5 isoprenoid biosynthesis, non-mevalonate pathway (module M00096, complete in this genome)
1. D-Glyceraldehyde 3-phosphate + Pyruvate <=> 1-Deoxy-D-xylulose 5-phosphate. Pyruvate + D-Glyceraldehyde 3-phosphate <=> 1-Deoxy-D-xylulose 5-phosphate + CO2 (R05636, EC 2.2.1.7). Catalysed by 1-deoxy-D-xylulose-5-phosphate synthase: dxs (SCACP_19280).
2. 1-Deoxy-D-xylulose 5-phosphate => 2-C-Methyl-D-erythritol 4-phosphate. 2-C-Methyl-D-erythritol 4-phosphate + NADP+ <=> 1-Deoxy-D-xylulose 5-phosphate + NADPH + H+ (R05688, EC 1.1.1.267). Catalysed by 1-deoxy-D-xylulose-5-phosphate reductoisomerase: dxr (SCACP_16510).
3. 2-C-Methyl-D-erythritol 4-phosphate => 4-(Cytidine 5'-diphospho)-2-C-methyl-D-erythritol. 2-C-Methyl-D-erythritol 4-phosphate + CTP <=> 4-(Cytidine 5'-diphospho)-2-C-methyl-D-erythritol + Diphosphate (R05633, EC 2.7.7.60). Catalysed by 2-C-methyl-D-erythritol 4-phosphate cytidylyltransferase / 2-C-methyl-D-erythritol 2,4-cyclodiphosphate synthase: ispDF (SCACP_03870).
4. 4-(Cytidine 5'-diphospho)-2-C-methyl-D-erythritol => 2-Phospho-4-(cytidine 5'-diphospho)-2-C-methyl-D-erythritol. 4-(Cytidine 5'-diphospho)-2-C-methyl-D-erythritol + ATP <=> 2-Phospho-4-(cytidine 5'-diphospho)-2-C-methyl-D-erythritol + ADP (R05634, EC 2.7.1.148). Catalysed by 4-diphosphocytidyl-2-C-methyl-D-erythritol kinase: ispE (SCACP_02530).
5. 2-Phospho-4-(cytidine 5'-diphospho)-2-C-methyl-D-erythritol => 2-C-Methyl-D-erythritol 2,4-cyclodiphosphate. 2-Phospho-4-(cytidine 5'-diphospho)-2-C-methyl-D-erythritol <=> 2-C-Methyl-D-erythritol 2,4-cyclodiphosphate + CMP (R05637, EC 4.6.1.12). Catalysed by 2-C-methyl-D-erythritol 4-phosphate cytidylyltransferase / 2-C-methyl-D-erythritol 2,4-cyclodiphosphate synthase: ispDF.
6. 2-C-Methyl-D-erythritol 2,4-cyclodiphosphate => 1-Hydroxy-2-methyl-2-butenyl 4-diphosphate. 2-C-Methyl-D-erythritol 2,4-cyclodiphosphate + 2 Reduced ferredoxin <=> 1-Hydroxy-2-methyl-2-butenyl 4-diphosphate + H2O + 2 Oxidized ferredoxin (R08689, EC 1.17.7.1). Catalysed by (E)-4-hydroxy-3-methylbut-2-enyl-diphosphate synthase: ispG (SCACP_16530). Alternatively: 1-Hydroxy-2-methyl-2-butenyl 4-diphosphate + H2O + Oxidized flavodoxin <=> 2-C-Methyl-D-erythritol 2,4-cyclodiphosphate + Reduced flavodoxin (R10859, EC 1.17.7.3). Catalysed by (E)-4-hydroxy-3-methylbut-2-enyl-diphosphate synthase: ispG.
7. 1-Hydroxy-2-methyl-2-butenyl 4-diphosphate => Isopentenyl diphosphate. 1-Hydroxy-2-methyl-2-butenyl 4-diphosphate + 2 Reduced ferredoxin + 2 H+ <=> Isopentenyl diphosphate + 2 Oxidized ferredoxin + H2O (R05884, EC 1.17.7.4). Catalysed by 4-hydroxy-3-methylbut-2-en-1-yl diphosphate reductase: ispH (SCACP_18740).
8. Isopentenyl diphosphate <=> Dimethylallyl diphosphate (R01123, EC 5.3.3.2). Catalysed by isopentenyl-diphosphate Delta-isomerase: fni (SCACP_18730).

## C10-C20 isoprenoid biosynthesis, bacteria (module M00364, complete in this genome)
1. Dimethylallyl diphosphate + Isopentenyl diphosphate => Geranyl diphosphate. Dimethylallyl diphosphate + Isopentenyl diphosphate <=> Diphosphate + Geranyl diphosphate (R01658, EC 2.5.1.1). Catalysed by geranylgeranyl diphosphate synthase, type II: SCACP_19300.
2. Geranyl diphosphate + Isopentenyl diphosphate => trans,trans-Farnesyl diphosphate. Geranyl diphosphate + Isopentenyl diphosphate <=> Diphosphate + trans,trans-Farnesyl diphosphate (R02003, EC 2.5.1.10). Catalysed by geranylgeranyl diphosphate synthase, type II: SCACP_19300.
3. trans,trans-Farnesyl diphosphate + Isopentenyl diphosphate => Geranylgeranyl diphosphate. trans,trans-Farnesyl diphosphate + Isopentenyl diphosphate <=> Diphosphate + Geranylgeranyl diphosphate (R02061, EC 2.5.1.29). Catalysed by geranylgeranyl diphosphate synthase, type II: SCACP_19300.

## Further reactions
- Acetyl-CoA <=> Acetoacetyl-CoA. 2 Acetyl-CoA <=> CoA + Acetoacetyl-CoA (R00238, EC 2.3.1.9). Catalysed by acetyl-CoA C-acetyltransferase: thlA_1 (SCACP_00250), thlA_2 (SCACP_00440), thlA_3 (SCACP_00630), thlA_4 (SCACP_05090), thlA_5 (SCACP_29660), thlA_6 (SCACP_35560).
- trans-Anhydromevalonate 5-phosphate => Isopentenyl phosphate. trans-Anhydromevalonate 5-phosphate <=> Isopentenyl phosphate + CO2 (R12895, EC 4.1.1.126). Catalysed by flavin prenyltransferase: shdB (SCACP_36380).
- 1-Hydroxy-2-methyl-2-butenyl 4-diphosphate => Dimethylallyl diphosphate. Dimethylallyl diphosphate + 2 Oxidized ferredoxin + H2O <=> 1-Hydroxy-2-methyl-2-butenyl 4-diphosphate + 2 Reduced ferredoxin + 2 H+ (R08210, EC 1.17.7.4). Catalysed by 4-hydroxy-3-methylbut-2-en-1-yl diphosphate reductase: ispH.
- trans,trans-Farnesyl diphosphate => di-trans,poly-cis-Undecaprenyl diphosphate. trans,trans-Farnesyl diphosphate + 8 Isopentenyl diphosphate <=> di-trans,poly-cis-Undecaprenyl diphosphate + 8 Diphosphate (R06447, EC 2.5.1.31). Catalysed by undecaprenyl diphosphate synthase: uppS (SCACP_16490).

## Other genes on the map
- SCACP_12710

## Modules complete in this genome
- C10-C20 isoprenoid biosynthesis, bacteria (M00364)
- C5 isoprenoid biosynthesis, non-mevalonate pathway (M00096)
